Protein homeostasis > protein quality control > ER Quality Control (ERQC) machinery > calnexin/calreticulin chaperone system > alpha-1,2 mannosidase (MNS)
Malus domestica, MapMan bin assignment (PLAZA 5.0)

Identifier: 19.1.1.1.3
Parent bin: Protein homeostasis > protein quality control > ER Quality Control (ERQC) machinery > calnexin/calreticulin chaperone system

Genes assigned to this bin (2):
- MD10G1262700
- MD05G1284300
